One subsystem of EMBL GEMs Bacillus oryziterrae ZYK, a genome-scale metabolic model of Bacillus oryziterrae ZYK: 5 reactions and 4 genes.
The model file names no subsystems; reactions are grouped by the subsystem or pathway that their identifiers have in BiGG, VMH, KEGG or MetaCyc, so a group may be only a fragment of its pathway.

reaction | equation | compartment | EC | gene rule | PMID
Nicotinate-mononucleotide adenylyltransferase | ATP + Deamino-NAD+ + L-Glutamine + H2O → AMP + L-Glutamate + H+ + NAD+ + Diphosphate | cytosol | 6.3.5.1 | WP_017755938.1 | -
Nicotinamide ribonucleotide phosphohydrolase | H2O + NMN → Phosphate + N Ribosylnicotinamide C11H15N2O5 | cytosol | 3.1.3.5 | WP_017755045.1 | -
Purine nucleoside phosphorylase | Phosphate + N Ribosylnicotinamide C11H15N2O5 ⇌ H+ + Nicotinamide + Alpha-D-Ribose 1-phosphate | cytosol | 2.4.2.1 | WP_017755658.1 or WP_026092476.1 | -
Nucleotide phosphatase | H+ + Nicotinate + Alpha-D-Ribose 1-phosphate → Phosphate + Nicotinate D-ribonucleoside | cytosol | 2.4.2.1 | - | -
Nicotinate D-ribonucleotide synthase (ATP) | ATP + Nicotinate D-ribonucleoside → ADP + H+ + Nicotinate D-ribonucleotide | cytosol | 2.7.1.173 | WP_017755045.1 | -

Subsystem: NAD Metabolism